A KEGG organism pathway
Organism: Alicyclobacillus cycloheptanicus (Prokaryotes > Bacteria > Bacilli > Alicyclobacillus)
The steps and any description are KEGG's general ones. This genome's genes are matched to them by orthology.

[Reactions]
* L-Glutamate => L-Glutamyl 5-phosphate. ATP + L-Glutamate <=> ADP + L-Glutamyl 5-phosphate (R00239, EC 2.7.2.11). Catalysed by glutamate 5-kinase: proB (JI721_12725).
* L-Glutamyl 5-phosphate => L-Glutamate 5-semialdehyde. L-Glutamate 5-semialdehyde + Orthophosphate + NADP+ <=> L-Glutamyl 5-phosphate + NADPH + H+ (R03313, EC 1.2.1.41). Catalysed by glutamate-5-semialdehyde dehydrogenase: JI721_12730.

Name of this pathway: Carbapenem biosynthesis - Alicyclobacillus cycloheptanicus
KEGG pathway acyc00332
Class: Metabolism > Biosynthesis of other secondary metabolites
